EMBL GEMs Nitratireductor aquibiodomus NL21 JCM 21793: Arginine and proline metabolism
Organism: Nitratireductor aquibiodomus NL21 JCM 21793
36 reactions and 30 genes.
The model file names no subsystems; reactions are grouped by the subsystem or pathway that their identifiers have in BiGG, VMH, KEGG or MetaCyc, so a group may be only a fragment of its pathway.

reaction | equation | compartment | EC | gene rule | PMID
ACODA: Acetylornithine deacetylase | N2-Acetyl-L-ornithine + H2O -> Acetate + Ornithine | cytosol | 3.5.1.16 | WP_025029760.1 | -
OCBT: Ornithine carbamoyltransferase | Carbamoyl phosphate + Ornithine <-> L-Citrulline + H+ + Phosphate | cytosol | 2.1.3.3 | WP_025029930.1 | -
ARGSS: Argininosuccinate synthase | L-Aspartate + ATP + L-Citrulline -> AMP + N(omega)-(L-Arginino)succinate + H+ + Diphosphate | cytosol | 6.3.4.5 | - | -
ARGSL: Argininosuccinate lyase | N(omega)-(L-Arginino)succinate <-> L-Arginine + Fumarate | cytosol | 4.3.2.1 | WP_025029207.1 | -
ARUH: L Arginine pyruvate transaminase | L-Arginine + Pyruvate <-> L-Alanine + 2-Oxoarginine | cytosol | 2.6.1.84 | WP_025030486.1 | -
OARGDC: Oxoarginine decarboxylase | H+ + 2-Oxoarginine -> CO2 + 4-Guanidinobutanal | cytosol | 4.1.1.75 | - | -
GDBTALDH: 4 Guanidinobutanoate | H2O + NAD+ + 4-Guanidinobutanal -> 2 H+ + NADH + 4 Guanidinobutanoate | cytosol | 1.2.1.54 | WP_025031497.1 | -
GUDBUTNAH: 4-Guanidinobutanoate amidinohydrolase | H2O + 4 Guanidinobutanoate -> 4-Aminobutanoate + Urea | cytosol | 3.5.3.7 | - | -
ABTA: 4-aminobutyrate transaminase | 4-Aminobutanoate + 2-Oxoglutarate -> L-Glutamate + Succinic semialdehyde | cytosol | 2.6.1.19 | WP_025029562.1 or WP_025029931.1 | -
ACGS: N-acetylglutamate synthase | Acetyl-CoA + L-Glutamate -> N-Acetyl-L-glutamate + CoA + H+ | cytosol | 2.3.1.1 | WP_025030555.1 | -
ACGK: Acetylglutamate kinase | N-Acetyl-L-glutamate + ATP -> N-Acetyl-L-glutamyl 5-phosphate + ADP | cytosol | 2.7.2.8 | WP_025030011.1 | -
AGPR: N-acetyl-g-glutamyl-phosphate reductase | N-Acetyl-L-glutamate 5-semialdehyde + NADP+ + Phosphate <-> N-Acetyl-L-glutamyl 5-phosphate + H+ + NADPH | cytosol | 1.2.1.38 | - | -
ACOTA: Acetylornithine transaminase | N2-Acetyl-L-ornithine + 2-Oxoglutarate <-> N-Acetyl-L-glutamate 5-semialdehyde + L-Glutamate | cytosol | 2.6.1.11 | WP_007007798.1 or WP_025029931.1 | -
NACODA: N-acetylornithine deacetylase | N-Acetyl-L-glutamate 5-semialdehyde + H2O -> Acetate + L-Glutamate 5-semialdehyde | cytosol | - | WP_025029760.1 | -
G5SADs: L-glutamate 5-semialdehyde dehydratase (spontaneous) | L-Glutamate 5-semialdehyde -> 1-Pyrroline-5-carboxylate + H+ + H2O | cytosol | - | none (spontaneous) | -
P5CD: 1-pyrroline-5-carboxylate dehydrogenase | 1-Pyrroline-5-carboxylate + 2 H2O + NAD+ -> L-Glutamate + H+ + NADH | cytosol | 1.5.1.12 | - | -
GLU5K: Glutamate 5-kinase | ATP + L-Glutamate -> ADP + L-Glutamate 5-phosphate | cytosol | 2.7.2.11 | WP_025030537.1 | -
G5SD2: Glutamate 5 semialdehyde dehydrogenase | L-Glutamate 5-phosphate + H+ + NADH -> L-Glutamate 5-semialdehyde + NAD+ + Phosphate | cytosol | 1.2.1.41 | - | -
UNK3: 2-keto-4-methylthiobutyrate transamination | L-Glutamate + 2-keto-4-methylthiobutyrate -> 2-Oxoglutarate + L-Methionine | cytosol | 2.6.1.5, 2.6.1.57 | WP_025029121.1 | -
ORNTA: Ornithine transaminase | 2-Oxoglutarate + Ornithine -> L-Glutamate + L-Glutamate 5-semialdehyde | cytosol | 2.6.1.13 | WP_007007798.1 or WP_025029931.1 | -
PTRCTA: Putrescine Transaminase | 2-Oxoglutarate + Putrescine -> 4-Aminobutanal + L-Glutamate | cytosol | 2.6.1.82 | WP_007007798.1 | -
ABUTD: Aminobutyraldehyde dehydrogenase | 4-Aminobutanal + H2O + NAD+ -> 4-Aminobutanoate + 2 H+ + NADH | cytosol | 1.2.1.3 | WP_025031497.1 or WP_081784615.1 | -
SSALx: Succinate-semialdehyde dehydrogenase (NAD) | H2O + NAD+ + Succinic semialdehyde -> 2 H+ + NADH + Succinate | cytosol | 1.2.1.24 | WP_025029379.1 or WP_025029742.1 or WP_025030461.1 or WP_051556088.1 | -
SSALy: Succinate-semialdehyde dehydrogenase (NADP) | H2O + NADP+ + Succinic semialdehyde -> 2 H+ + NADPH + Succinate | cytosol | 1.2.1.79 | WP_025029742.1 or WP_025030461.1 or WP_051556088.1 | -
ORNCD: Ornithine cyclodeaminase | Ornithine -> Ammonium + L-Proline | cytosol | 4.3.1.12 | WP_025029757.1 or WP_025030341.1 or WP_025030887.1 | -
ORNDC: Ornithine Decarboxylase | H+ + Ornithine -> CO2 + Putrescine | cytosol | 4.1.1.17 | WP_025029640.1 | -
SPMS: Spermidine synthase | S-Adenosylmethioninamine + Putrescine -> 5-Methylthioadenosine + H+ + Spermidine | cytosol | 2.5.1.16 | WP_025029423.1 | -
MTAN: Methylthioadenosine nucleosidase | 5-Methylthioadenosine + H2O -> 5-Methylthio-D-ribose + Adenine | cytosol | 3.2.2.9 | - | -
MTRK: 5-methylthioribose kinase | 5-Methylthio-D-ribose + ATP -> ADP + H+ + 5-Methylthio-5-deoxy-D-ribose 1-phosphate | cytosol | 2.7.1.100 | WP_007007862.1 | -
MTRI: 5-methylthioribose-1-phosphate isomerase | 5-Methylthio-5-deoxy-D-ribose 1-phosphate <-> 5-Methylthio-5-deoxy-D-ribulose 1-phosphate | cytosol | 5.3.1.23 | WP_007007862.1 or WP_025031697.1 | -
MDRPD: 5-Methylthio-5-deoxy-D-ribulose 1-phosphate dehydratase | 5-Methylthio-5-deoxy-D-ribulose 1-phosphate -> H2O + 2,3-diketo-5-methylthio-1-phosphopentane | cytosol | 4.2.1.109 | - | -
DKMPPD3: 2,3-diketo-5-methylthio-1-phosphopentane degradation reaction | 3 H2O + 2 NAD+ + 2,3-diketo-5-methylthio-1-phosphopentane -> Formate + 4 H+ + 2 NADH + Phosphate + 2-keto-4-methylthiobutyrate | cytosol | - | - | -
ADMDC: Adenosylmethionine decarboxylase | S-Adenosyl-L-methionine + H+ -> S-Adenosylmethioninamine + CO2 | cytosol | 4.1.1.50 | WP_025029422.1 | -
AGMT: Agmatinase | Agmatine + H2O -> Putrescine + Urea | cytosol | 3.5.3.11 | WP_025031623.1 | -
AMPTASEPG: Aminopeptidase (pro-gly) | H2O + L-Prolinylglycine -> Glycine + L-Proline | cytosol | - | WP_025029896.1 or WP_025030198.1 | -
CBPS: Carbamoyl-phosphate synthase (glutamine-hydrolysing) | 2 ATP + L-Glutamine + H2O + Bicarbonate -> 2 ADP + Carbamoyl phosphate + L-Glutamate + 2 H+ + Phosphate | cytosol | 6.3.5.5 | WP_025030651.1 or WP_025030703.1 or (WP_025030651.1 and WP_025030703.1) | -

Genes: WP_025029562.1, WP_025029931.1, WP_025031497.1, WP_081784615.1, WP_025030011.1, WP_025030555.1, WP_025029760.1, WP_007007798.1, WP_025029422.1, WP_025031623.1, WP_025029896.1, WP_025030198.1, WP_025029207.1, WP_025030486.1, WP_025030651.1, WP_025030703.1, WP_025030537.1, WP_007007862.1, WP_025031697.1, WP_025029930.1, WP_025029757.1, WP_025030341.1, WP_025030887.1, WP_025029640.1, WP_025029423.1, WP_025029379.1, WP_025029742.1, WP_025030461.1, WP_051556088.1, WP_025029121.1